Organism: Roseivirga ehrenbergii. Proteins placed by automatic annotation (unreviewed entries).

Sub-pathway: L-threonine from L-aspartate
Step 1 of 5: aspartate kinase (EC 2.7.2.4). Genes: MB14_09180 (A0A150X0Q8), MB14_13885 (A0A150XSD1)
  L-aspartate + ATP = 4-phospho-L-aspartate + ADP [RHEA:23776]
Step 2 of 5: aspartate-semialdehyde dehydrogenase (EC 1.2.1.11). Genes: asd (MB14_03270, A0A150XC72)
  L-aspartate 4-semialdehyde + phosphate + NADP(+) = 4-phospho-L-aspartate + NADPH + H(+) [RHEA:24284]
Step 5 of 5: threonine synthase (EC 4.2.3.1). Genes: MB14_14395 (A0A150XQK1)
  O-phospho-L-homoserine + H2O = L-threonine + phosphate [RHEA:10840]

Pathway: L-threonine biosynthesis (amino-acid biosynthesis) in Roseivirga ehrenbergii.
